Glycogen degradation in Trabulsiella guamensis ATCC 49490

Class: Glycan degradation. Proteins placed by automatic annotation (unreviewed entries).

Other members. Genes: glgX (GTGU_03127, A0A085A3G9)
